# RNA biosynthesis > transcriptional regulation > C2C2 transcription factor superfamily > GATA trancription factor families

Organism: Beta vulgaris subsp. vulgaris
Source: MapMan bin assignment (MapMan store resource 534)

RNA biosynthesis > transcriptional regulation > C2C2 transcription factor superfamily > GATA trancription factor families > transcription factor (A/B-GATA) (11):
bv6_141930_jcst, bv3_048050_woko, bv4_076560_kwrn, bv9_221810_wprd, bv9_216560_hxtz, bv7_160250_ctdh, bv6_129760_jjxg, bv7_165180_jxmy, bv2_032500_ztjx, bv6_128820_ufoz, bv_007620_enci

RNA biosynthesis > transcriptional regulation > C2C2 transcription factor superfamily > GATA trancription factor families > transcription factor (C-GATA) (4):
bv1_005490_zgmm bv1_005530_awpg bv7_177640_aesm bv9_221390_azoc

RNA biosynthesis > transcriptional regulation > C2C2 transcription factor superfamily > GATA trancription factor families > transcription factor (D-GATA) (1):
bv5_105170_axfy

Identifier: 15.5.1.3
Parent bin: RNA biosynthesis > transcriptional regulation > C2C2 transcription factor superfamily
Child terms with annotated genes: RNA biosynthesis > transcriptional regulation > C2C2 transcription factor superfamily > GATA trancription factor families > transcription factor (A/B-GATA) (11); RNA biosynthesis > transcriptional regulation > C2C2 transcription factor superfamily > GATA trancription factor families > transcription factor (C-GATA) (4); RNA biosynthesis > transcriptional regulation > C2C2 transcription factor superfamily > GATA trancription factor families > transcription factor (D-GATA) (1)
